Integrated stress response (ISR) signaling pathway - Spiroplasma sabaudiense
KEGG pathway ssab04156
Organism: Spiroplasma sabaudiense (Prokaryotes > Bacteria > Mycoplasmatota > Spiroplasma)
Genes are placed on KEGG's reference pathway by orthology. The organism may not use every step.
Only part of this genome's gene assignments is listed here.
Class: Cellular Processes > Cell growth and death

Genes:
* dnaK (SSABA_v1c02900): molecular chaperone DnaK [K04043]
